A KEGG organism pathway
Organism: Spirosoma oryzicola (Prokaryotes > Bacteria > Bacteroidota > Spirosoma)
Derived from the reference map by orthology, which does not show that the pathway is active here.

Genes:
* LQ777_04180: endonuclease III [K10773; EC 3.2.2.-, 4.2.99.18]
* LQ777_18640: endonuclease III [K10773; EC 3.2.2.-, 4.2.99.18]
* nth (LQ777_22650): endonuclease III [K10773; EC 3.2.2.-, 4.2.99.18]
* ung (LQ777_05825): uracil-DNA glycosylase [K03648; EC 3.2.2.27]
* mutY (LQ777_03335): A/G-specific adenine glycosylase [K03575; EC 3.2.2.31]
* LQ777_07180: DNA-3-methyladenine glycosylase [K03652; EC 3.2.2.21]
* LQ777_23295: DNA-formamidopyrimidine glycosylase [K10563; EC 3.2.2.23, 4.2.99.18]
* LQ777_09570: DNA-3-methyladenine glycosylase 2 family protein [K01247; EC 3.2.2.21]
* LQ777_24550: DNA-3-methyladenine glycosylase I [K01246; EC 3.2.2.20]
* polA (LQ777_16535): DNA polymerase I [K02335; EC 2.7.7.7]
* recJ (LQ777_05070): single-stranded-DNA-specific exonuclease RecJ [K07462; EC 3.1.-.-]
* ligA (LQ777_15825): NAD-dependent DNA ligase LigA [K01972; EC 6.5.1.2]

This pathway is Base excision repair - Spirosoma oryzicola.
KEGG pathway soq03410
Class: Genetic Information Processing > Replication and repair
